# Predicted complex MTMR11-PRUNE2-THSD7B
Organism: Homo sapiens
Complex Portal accession: CPX-11992

Components:
- MTMR11 (Myotubularin-related protein 11, UniProt A4FU01)
- PRUNE2 (Protein prune homolog 2, UniProt Q8WUY3)
- THSD7B (Thrombospondin type-1 domain-containing protein 7B, UniProt Q9C0I4)

hu.MAP: huMAP3_00909.1
Evidence: machine learning method evidence used in automatic assertion (ECO:0008004)